MapMan bin: Enzyme classification > EC_5 isomerases > EC_5.3 intramolecular oxidoreductase
Species: Solanum tuberosum
Database: MapMan bin assignment (PLAZA 5.0)
Identifier: 50.5.3
Parent bin: Enzyme classification > EC_5 isomerases

Genes assigned to this bin (1):
- LOC102582159 (xylose isomerase)
